Organism: Prunus persica
Source: PlantRegMap
Method: promoter motif matches that lie in conserved elements or pass the FunTFBS conservation filter

Targets with a functional binding site (FunTFBS) (7):
Prupe.1G299200, Prupe.2G046400, Prupe.3G119100, Prupe.4G035900, Prupe.6G031400, Prupe.6G072600, Prupe.7G268000

Targets with a motif in a conserved element (42):
Prupe.7G006900, Prupe.7G229500, Prupe.2G277800, Prupe.1G482400, Prupe.2G256500, Prupe.6G012400, Prupe.7G152300, Prupe.1G467500, Prupe.3G222500, Prupe.7G054000, Prupe.3G261300, Prupe.7G218800, Prupe.3G009100, Prupe.8G238400, Prupe.6G229800, Prupe.6G316500, Prupe.7G007600, Prupe.1G435500, Prupe.8G266200, Prupe.3G008200, Prupe.6G339700, Prupe.2G105000, Prupe.1G435400, Prupe.6G278400, Prupe.2G263100,
Prupe.2G058000, Prupe.3G053700, Prupe.3G053400, Prupe.5G237400, Prupe.5G179800, Prupe.5G075400, Prupe.5G139600, Prupe.3G211600, Prupe.2G112400, Prupe.1G224300, Prupe.5G099200, Prupe.1G031100, Prupe.1G432600, Prupe.4G012900, Prupe.3G235800, Prupe.7G090100, Prupe.5G161000

Regulon: Prupe.1G493100 targets
